CDP-diacylglycerol biosynthesis in Orchesella cincta

Class: Phospholipid metabolism. Proteins placed by automatic annotation (unreviewed entries).

Sub-pathway: CDP-diacylglycerol from sn-glycerol 3-phosphate
Step 3 of 3: phosphatidate cytidylyltransferase (EC 2.7.7.41). Genes: Ocin01_05014 (A0A1D2N8S1), Ocin01_00284 (A0A1D2NM81)
  a 1,2-diacyl-sn-glycero-3-phosphate + CTP + H(+) = a CDP-1,2-diacyl-sn-glycerol + diphosphate [RHEA:16229]

Not placed at a step:
Other members. Genes: Ocin01_11979 (A0A1D2MNT7), Ocin01_11978 (A0A1D2MP35), Ocin01_11977 (A0A1D2MPI9)
